UDP-alpha-D-glucuronate biosynthesis in Croceibacterium soli

Class: Nucleotide-sugar biosynthesis. Proteins placed by automatic annotation (unreviewed entries).

Sub-pathway: UDP-alpha-D-glucuronate from UDP-alpha-D-glucose
Step 1 of 1: UDP-glucose 6-dehydrogenase (EC 1.1.1.22). Genes: GRI75_08350 (A0A6I4URW9)
  UDP-alpha-D-glucose + 2 NAD(+) + H2O = UDP-alpha-D-glucuronate + 2 NADH + 3 H(+) [RHEA:23596]
